Protein homeostasis > ubiquitin-proteasome system > ubiquitin-fold protein conjugation > Cullin-based ubiquitylation complexes > CUL4-DDB1 E3 ubiquitin ligase complexes > substrate adaptor activities > COP1-SPA substrate adaptor subcomplex > component COP1
Avicennia marina, MapMan bin assignment (PLAZA 5.0)

Identifier: 19.2.2.8.3.4.4.1
Parent bin: Protein homeostasis > ubiquitin-proteasome system > ubiquitin-fold protein conjugation > Cullin-based ubiquitylation complexes > CUL4-DDB1 E3 ubiquitin ligase complexes > substrate adaptor activities > COP1-SPA substrate adaptor subcomplex

Genes assigned to this bin (3):
- MSTRG.13124
- MSTRG.14131
- MSTRG.14620
